Pathway: Nucleotide excision repair - Pseudochrobactrum algeriensis
KEGG pathway pscq03420
Organism: Pseudochrobactrum algeriensis (Prokaryotes > Bacteria > Alphaproteobacteria > Pseudochrobactrum)
Projected from a reference pathway through KEGG orthologs, so not all of it need apply to this organism.
Only part of this genome's gene assignments is listed here.
Class: Genetic Information Processing > Replication and repair

Nucleotide excision repair (NER) is a mechanism to recognize and repair bulky DNA damage caused by compounds, environmental carcinogens, and exposure to UV-light. In humans hereditary defects in the NER pathway are linked to at least three diseases: xeroderma pigmentosum (XP), Cockayne syndrome (CS), and trichothiodystrophy (TTD). The repair of damaged DNA involves at least 30 polypeptides within two different sub-pathways of NER known as transcription-coupled repair (TCR-NER) and global genome repair (GGR-NER). TCR refers to the expedited repair of lesions located in the actively transcribed strand of genes by RNA polymerase II (RNAP II). In GGR-NER the first step of damage recognition involves XPC-hHR23B complex together with XPE complex (in prokaryotes, uvrAB complex). The following steps of GGR-NER and TCR-NER are similar.

Genes
- polA (KHQ08_02480): DNA polymerase I [K02335; EC 2.7.7.7]
- uvrA (KHQ08_10800): excinuclease ABC subunit A [K03701]
- uvrB (KHQ08_12155): excinuclease ABC subunit B [K03702]
- uvrC (KHQ08_06745): excinuclease ABC subunit C [K03703]
- mfd (KHQ08_08500): transcription-repair coupling factor (superfamily II helicase) [K03723; EC 5.6.2.4]
